Organism: Desulfoprunum benzoelyticum. Proteins placed by automatic annotation (unreviewed entries).

Sub-pathway: menaquinol from 1,4-dihydroxy-2-naphthoate
Step 2 of 2: demethylmenaquinone methyltransferase (EC 2.1.1.163). Genes: menG (HNQ81_003245, A0A840V6G0)
  a 2-demethylmenaquinol + S-adenosyl-L-methionine = a menaquinol + S-adenosyl-L-homocysteine + H(+) [RHEA:42640]

Not placed at a step:
Member: futalosine hydrolase (EC 3.2.2.26). Genes: mqnB (HNQ81_001366, A0A840UPS6)
  futalosine + H2O = dehypoxanthine futalosine + hypoxanthine [RHEA:25904]
Member: aminodeoxyfutalosine synthase (EC 2.5.1.120). Genes: mqnE (HNQ81_000404, A0A840UK29)
  3-[(1-carboxyvinyl)-oxy]benzoate + S-adenosyl-L-methionine + H2O = 6-amino-6-deoxyfutalosine + hydrogencarbonate + L-methionine + H(+) [RHEA:33075]
Member: cyclic dehypoxanthinyl futalosine synthase (EC 1.21.98.1). Genes: mqnC (HNQ81_000403, A0A840UPD2)
  dehypoxanthine futalosine + S-adenosyl-L-methionine = cyclic dehypoxanthinylfutalosinate + 5'-deoxyadenosine + L-methionine + H(+) [RHEA:33083]
Member: 5,8-dihydroxy-2-naphthoate synthase (EC 4.1.99.29). Genes: mqnD (HNQ81_001365, A0A840UW57)
  cyclic dehypoxanthinylfutalosinate = 1,4-dihydroxy-6-naphthoate + dihydroxyacetone [RHEA:33087]
Member: chorismate dehydratase (EC 4.2.1.151). Genes: mqnA (HNQ81_000402, A0A840UM59)
  chorismate = 3-[(1-carboxyvinyl)-oxy]benzoate + H2O [RHEA:40051]

Pathway: menaquinone biosynthesis (quinol/quinone metabolism) in Desulfoprunum benzoelyticum.
